Pathway: Taurine and hypotaurine metabolism - Ectopseudomonas composti ODT-54
KEGG pathway ecop00430
Organism: Ectopseudomonas composti ODT-54
The steps and any description are KEGG's general ones. This genome's genes are matched to them by orthology.
Only part of this genome's gene assignments is listed here.
Class: Metabolism > Metabolism of other amino acids

[Reactions]
Acetyl-CoA <=> Acetyl phosphate. Acetyl-CoA + Orthophosphate <=> CoA + Acetyl phosphate (R00230, EC 2.3.1.8). Catalysed by phosphate acetyltransferase: pta (L0Y47_20355).
